Quinolate metabolism in Amphibalanus amphitrite

Class: Secondary metabolite metabolism. Proteins placed by automatic annotation (unreviewed entries).

Member: aminocarboxymuconate-semialdehyde decarboxylase (EC 4.1.1.45). Genes: ACMSD_1 (FJT64_005759, A0A6A4W433), ACMSD_0 (FJT64_019496, A0A6A4WTP4)
  (2Z,4Z)-2-amino-3-carboxymuconate 6-semialdehyde + H(+) = 2-aminomuconate 6-semialdehyde + CO2 [RHEA:16557]
